Organism: Basfia succiniciproducens JF4016, genome GCF_011455875.1 (Gammaproteobacteria); 12 of 16 orthologous groups of one pathway present.

- RsmA, 16S rRNA A1518 and A1519 N6-dimethyltransferase RsmA/KsgA/DIM1 (COG0030; EC 2.1.1.182): A4G13_RS01020 (WP_011199809.1, 288 aa)
- RsmB, 16S rRNA C967 or C1407 C5-methylase, RsmB/RsmF family (COG0144; EC 2.1.1.176): A4G13_RS08050 (WP_243739731.1, 470 aa)
- RsmC, 16S rRNA G1207 or 23S rRNA G1835 methylase RsmC/RlmG (COG2813; EC 2.1.1.172;EC 2.1.1.174): A4G13_RS04320 (WP_090653939.1, 287 aa), A4G13_RS05410 (WP_090655241.1, 333 aa)
- RsmD, 16S rRNA G966 N2-methylase RsmD (COG0742; EC 2.1.1.171): A4G13_RS09290 (WP_090655412.1, 204 aa)
- RsmE, 16S rRNA U1498 N3-methylase RsmE (COG1385; EC 2.1.1.193): A4G13_RS09715 (WP_011199420.1, 243 aa)
- RsmG, 16S rRNA G527 N7-methylase RsmG (COG0357; EC 2.1.1.170): A4G13_RS08635 (WP_090656145.1, 212 aa)
- RmsH, 16S rRNA C1402 N4-methylase RsmH (COG0275; EC 2.1.1.199): A4G13_RS05725 (WP_090655139.1, 322 aa)
- RsmI, 16S rRNA C1402 (ribose-2'-O) methylase RsmI (COG0313; EC 2.1.1.198): A4G13_RS04065 (WP_090653875.1, 282 aa)
- RimM, 16S rRNA maturation factor RimM (COG0806): A4G13_RS00095 (WP_011199623.1, 175 aa)
- RsuA, 16S rRNA U516 or 23S rRNA U2605 pseudouridylate synthase RsuA (COG1187; EC 5.4.99.19): A4G13_RS02975 (WP_165898016.1, 395 aa), A4G13_RS08695 (WP_090656068.1, 247 aa), A4G13_RS10410 (WP_041639512.1, 230 aa)
- YbeY, 16S rRNA maturation RNase YbeY (COG0319): A4G13_RS05750 (WP_090655131.1, 155 aa)
- RlmE, 16S rRNA U1369 methylase RlmE/FtsJ (COG0293): A4G13_RS02600 (WP_011200140.1, 208 aa)
Not found in this genome: IMP4 (COG2136), Nop10 (COG2260), Tsr3 (COG2042), GAR1 (COG3277)

Pathway or system: 16S rRNA modification.
